Pathway: Carbapenem biosynthesis - Sutcliffiella horikoshii
KEGG pathway bhk00332
Organism: Sutcliffiella horikoshii (Prokaryotes > Bacteria > Bacilli > Sutcliffiella)
Genes are placed on KEGG's reference pathway by orthology. The organism may not use every step.
Class: Metabolism > Biosynthesis of other secondary metabolites

[Reactions]
* L-Glutamate => L-Glutamyl 5-phosphate. ATP + L-Glutamate <=> ADP + L-Glutamyl 5-phosphate (R00239, EC 2.7.2.11). Catalysed by glutamate 5-kinase: B4U37_10555.
* L-Glutamyl 5-phosphate => L-Glutamate 5-semialdehyde. L-Glutamate 5-semialdehyde + Orthophosphate + NADP+ <=> L-Glutamyl 5-phosphate + NADPH + H+ (R03313, EC 1.2.1.41). Catalysed by glutamate-5-semialdehyde dehydrogenase: B4U37_10560.
